A KEGG organism pathway
Organism: Mus pahari (shrew mouse) (Eukaryotes > Animals > Mammals > Rodents)
Genes are placed on KEGG's reference pathway by orthology. The organism may not use every step.

Interactions and regulation (reference wiring, genes placed by orthology)
- Key: -> activation, -| inhibition, => induced expression, =| repressed expression, --- binding, -+- dissociation, ..> indirect effect, -/- lost interaction, ... state change.
- Vamp2 --- Stx4
- Avp -> Avpr2
- Avpr2 -> 110317699 [GNAS]/110317700 [GNAS]
- 110317699 [GNAS]/110317700 [GNAS] -> Adcy6/Adcy3/Adcy9
- Adcy6/Adcy3/Adcy9 -> 3',5'-Cyclic AMP
- 3',5'-Cyclic AMP -> Prkacb/Prkaca
- Prkacb/Prkaca -> Arhgdib/Arhgdia/Arhgdig; Creb1 group (Creb1, Creb3l2, Creb3l1, Creb3l4, Creb3l3, Creb3, Creb5)
- Prkacb/Prkaca -> 110334994 [AQP2] (phosphorylation)
- Creb1 group => 110334994 [AQP2]

Genes
- Avpr2 (110313418): vasopressin V2 receptor isoform X1 [K04228]
- Prkacb (110320995): cAMP-dependent protein kinase catalytic subunit beta isoform X1 [K04345; EC 2.7.11.11]
- Prkaca (110337220): cAMP-dependent protein kinase catalytic subunit alpha isoform X1 [K04345; EC 2.7.11.11]
- 110317699: guanine nucleotide-binding protein G(s) subunit alpha isoforms XLas isoform X1 [K04632]
- 110317700: neuroendocrine secretory protein 55 [K04632]
- Dctn1 (110313744): dynactin subunit 1 isoform X1 [K04648]
- Avp (110319168): vasopressin-neurophysin 2-copeptin [K05242]
- Creb1 (110322391): cyclic AMP-responsive element-binding protein 1 isoform X1 [K05870]
- Nsf (110331334): vesicle-fusing ATPase isoform X1 [K06027; EC 3.6.4.6]
- Rab5a (110336058): ras-related protein Rab-5A [K07887]
- Rab5b (110326563): ras-related protein Rab-5B [K07888]
- Rab5c (110331416): ras-related protein Rab-5C isoform X1 [K07889]
- Rab11a (110327944): ras-related protein Rab-11A [K07904]
- Rab11b (110335637): ras-related protein Rab-11B [K07905]
- Adcy3 (110324646): adenylate cyclase type 3 [K08043; EC 4.6.1.1]
- Adcy6 (110334500): adenylate cyclase type 6 isoform X1 [K08046; EC 4.6.1.1]
- Adcy9 (110329624): adenylate cyclase type 9 isoform X1 [K08049; EC 4.6.1.1]
- Creb5 (110315994): cyclic AMP-responsive element-binding protein 5 isoform X1 [K09047]
- Creb3l2 (110316152): cyclic AMP-responsive element-binding protein 3-like protein 2 [K09048]
- Creb3l1 (110318364): cyclic AMP-responsive element-binding protein 3-like protein 1 [K09048]
- Creb3l4 (110320678): cyclic AMP-responsive element-binding protein 3-like protein 4 isoform X1 [K09048]
- Creb3l3 (110326077): cyclic AMP-responsive element-binding protein 3-like protein 3 [K09048]
- Creb3 (110338975): cyclic AMP-responsive element-binding protein 3 [K09048]
- 110334994: aquaporin-2 [K09865]
- Aqp4 (110333146): aquaporin-4 isoform X1 [K09866]
- Aqp3 (110338826): aquaporin-3 isoform X1 [K09876]
- Dync1h1 (110324097): LOW QUALITY PROTEIN: cytoplasmic dynein 1 heavy chain 1 [K10413]
- Dync2h1 (110327347): cytoplasmic dynein 2 heavy chain 1 isoform X1 [K10414]
- Dync1i1 (110317295): cytoplasmic dynein 1 intermediate chain 1 isoform X1 [K10415]
- Dync1i2 (110319030): cytoplasmic dynein 1 intermediate chain 2 isoform X1 [K10415]
- Dync1li1 (110327302): cytoplasmic dynein 1 light intermediate chain 1 isoform X1 [K10416]
- Dync1li2 (110337399): cytoplasmic dynein 1 light intermediate chain 2 isoform X1 [K10416]
- Dync2li1 (110335798): cytoplasmic dynein 2 light intermediate chain 1 [K10417]
- Dynll1 (110312908): dynein light chain 1, cytoplasmic [K10418]
- 110329259: dynein light chain 1, cytoplasmic-like [K10418]
- Dynll2 (110331770): dynein light chain 2, cytoplasmic [K10418]
- 110333908: dynein light chain 1, cytoplasmic-like [K10418]
- 110335218: LOW QUALITY PROTEIN: dynein light chain 1, cytoplasmic-like [K10418]
- Dctn2 (110326429): dynactin subunit 2 isoform X1 [K10424]
- Dctn4 (110332921): dynactin subunit 4 isoform X1 [K10426]
- Dctn5 (110319336): dynactin subunit 5 [K10427]
- Dctn6 (110336712): dynactin subunit 6 [K10428]
- Arhgdib (110316526): Rho GDP-dissociation inhibitor [K12462]
- Arhgdia (110331172): Rho GDP-dissociation inhibitor [K12462]
- Arhgdig (110338261): Rho GDP-dissociation inhibitor [K12462]
- Stx4 (110324213): syntaxin-4 isoform X1 [K13502]
- Vamp2 (110331467): vesicle-associated membrane protein 2 [K13504]

The pathway described above: Vasopressin-regulated water reabsorption - Mus pahari (shrew mouse)
KEGG pathway mpah04962
Class: Organismal Systems > Excretory system
